HBG2: predicted functional interactions
Reactome functional interaction network. Organism: Homo sapiens.

- HBG2 has a predicted functional interaction (classifier score) with HBA1 (0.88), HBG1 (0.97), HBM (0.96), HBQ1 (0.96), HBZ (0.94).